molybdenum cofactor biosynthesis in Lelliottia amnigena
Subsystem of Lelliottia_amnigena_S37_bc37__testmultiplegenomes_RAST_fbamodel_SEED_model (TheMEMOLab/SalmonMicrobialGenomeAtlas_SMGA), a genome-scale metabolic model of Lelliottia amnigena. It holds 6 reactions and 9 genes.
The model file names no subsystems; reactions are grouped by the subsystem or pathway that their identifiers have in BiGG, VMH, KEGG or MetaCyc, so a group may be only a fragment of its pathway.

- PPi + Carboxyadenylated-MPT-synthases => ATP + MPT Synthases in the cytosol_0. adenylyltransferase and sulfurtransferase MOCS3 (EC 2.7.7.80), encoded by Lelliottia_amnigena_S37_bc37__testmultiplegenomes.RAST.CDS.6417 or Lelliottia_amnigena_S37_bc37__testmultiplegenomes.RAST.CDS.6416.
- Molybdopterin + 2 MPT Synthases => H2O + 8-amino-2,12,12-trihydroxy-4,4a,5a,6,9,10,11,11a,12,12a-decahydro-[1,3,2]dioxaphosphinino[4',5':5,6]pyrano[3,2-g]pteridine 2-oxide + 2 Thiocarboxylated-MPT-synthases in the cytosol_0. thiocarboxylated molybdopterin synthase cyclic pyranopterin monophosphate sulfurtransferase (EC 2.8.1.12), encoded by Lelliottia_amnigena_S37_bc37__testmultiplegenomes.RAST.CDS.6345.
- H2O + (8S)-3',8-cyclo-7,8-dihydroguanosine 5'-triphosphate <=> PPi + 8-amino-2,12,12-trihydroxy-4,4a,5a,6,9,10,11,11a,12,12a-decahydro-[1,3,2]dioxaphosphinino[4',5':5,6]pyrano[3,2-g]pteridine 2-oxide in the cytosol_0. rxn45996_c0 (EC 4.6.1.17), encoded by Lelliottia_amnigena_S37_bc37__testmultiplegenomes.RAST.CDS.6343.
- S-Adenosyl-L-methionine + GTP + A(H2) <=> L-Methionine + H+ + 5'-Deoxyadenosine + an oxidized electron carrier + (8S)-3',8-cyclo-7,8-dihydroguanosine 5'-triphosphate in the cytosol_0. rxn45425_c0 (EC 4.1.99.22), encoded by Lelliottia_amnigena_S37_bc37__testmultiplegenomes.RAST.CDS.6341.
- ATP + Molybdopterin <=> PPi + 5'-O-{[({[(5aR,8R,9aR)-2-amino-4-oxo-6-sulfanyl-7-sulfido-3,5,5a,8,9a,10-hexahydro-4H-pyrano[3,2-g]pteridin-8-yl]methoxy}phosphinato)oxy]phosphinato}adenosine in the cytosol_0. ATP:molybdopterin adenylyltransferase (EC 2.7.7.75), encoded by Lelliottia_amnigena_S37_bc37__testmultiplegenomes.RAST.CDS.820.
- H+ + Molybdate + 5'-O-{[({[(5aR,8R,9aR)-2-amino-4-oxo-6-sulfanyl-7-sulfido-3,5,5a,8,9a,10-hexahydro-4H-pyrano[3,2-g]pteridin-8-yl]methoxy}phosphinato)oxy]phosphinato}adenosine => H2O + AMP + Mo-molybdopterin in the cytosol_0. adenylyl molybdopterin molybdate molybdate transferase AMP forming (EC 2.10.1.1), encoded by Lelliottia_amnigena_S37_bc37__testmultiplegenomes.RAST.CDS.6420 or Lelliottia_amnigena_S37_bc37__testmultiplegenomes.RAST.CDS.6418 or Lelliottia_amnigena_S37_bc37__testmultiplegenomes.RAST.CDS.6419.

Genes: Lelliottia_amnigena_S37_bc37__testmultiplegenomes.RAST.CDS.6417, Lelliottia_amnigena_S37_bc37__testmultiplegenomes.RAST.CDS.6416, Lelliottia_amnigena_S37_bc37__testmultiplegenomes.RAST.CDS.6341, Lelliottia_amnigena_S37_bc37__testmultiplegenomes.RAST.CDS.6343, Lelliottia_amnigena_S37_bc37__testmultiplegenomes.RAST.CDS.6420, Lelliottia_amnigena_S37_bc37__testmultiplegenomes.RAST.CDS.6418, Lelliottia_amnigena_S37_bc37__testmultiplegenomes.RAST.CDS.6419, Lelliottia_amnigena_S37_bc37__testmultiplegenomes.RAST.CDS.6345, Lelliottia_amnigena_S37_bc37__testmultiplegenomes.RAST.CDS.820